Myo-inositol degradation into acetyl-CoA in Niallia taxi

Class: Polyol metabolism. Proteins placed by automatic annotation (unreviewed entries).

Sub-pathway: acetyl-CoA from myo-inositol
Step 1 of 7: inositol 2-dehydrogenase (EC 1.1.1.18); D-chiro-inositol 1-dehydrogenase (EC 1.1.1.369). Genes: iolG (EM808_02945, A0A3S2TWP4)
  myo-inositol + NAD(+) = scyllo-inosose + NADH + H(+) [RHEA:16949]
  1D-chiro-inositol + NAD(+) = scyllo-inosine + NADH + H(+) [RHEA:25832]
Step 2 of 7: myo-inosose-2 dehydratase (EC 4.2.1.44). Genes: iolE (EM808_02955, A0A437KGR6)
  scyllo-inosose = 3D-3,5/4-trihydroxycyclohexane-1,2-dione + H2O [RHEA:14065]
Step 3 of 7: 3D-(3,5/4)-trihydroxycyclohexane-1,2-dione acylhydrolase (decyclizing) (EC 3.7.1.22). Genes: iolD (EM808_02960, A0A3S2XBM5)
  3D-3,5/4-trihydroxycyclohexane-1,2-dione + H2O = 5-deoxy-D-glucuronate + H(+) [RHEA:25836]
Step 4 of 7: 5-deoxy-glucuronate isomerase (EC 5.3.1.30). Genes: iolB (EM808_02970, A0A437KGM8)
  5-deoxy-D-glucuronate = 5-dehydro-2-deoxy-D-gluconate [RHEA:25840]
Step 5 of 7: 5-dehydro-2-deoxygluconokinase (EC 2.7.1.92). Genes: iolC (EM808_02965, A0A3S2UYX0)
  5-dehydro-2-deoxy-D-gluconate + ATP = 6-phospho-5-dehydro-2-deoxy-D-gluconate + ADP + H(+) [RHEA:13497]
Step 7 of 7: methylmalonate-semialdehyde dehydrogenase (CoA acylating) (EC 1.2.1.27). Genes: iolA (EM808_02975, A0A437KGQ7)
  2-methyl-3-oxopropanoate + NAD(+) + CoA + H2O = propanoyl-CoA + hydrogencarbonate + NADH + H(+) [RHEA:20804]
  3-oxopropanoate + NAD(+) + CoA + H2O = hydrogencarbonate + acetyl-CoA + NADH + H(+) [RHEA:76615]
